Organism: Hydrocarboniclastica marina. Proteins placed by automatic annotation (unreviewed entries).

Sub-pathway: N(2)-acetyl-L-ornithine from L-glutamate
Step 1 of 4: amino-acid N-acetyltransferase (EC 2.3.1.1). Genes: argA (soil367_15850, A0A4P7XK89)
  L-glutamate + acetyl-CoA = N-acetyl-L-glutamate + CoA + H(+) [RHEA:24292]
Step 1 of 4: amino-acid N-acetyltransferase (EC 2.3.1.1); glutamate N-acetyltransferase (EC 2.3.1.35). Genes: argJ (soil367_03945, A0A4P7XE54)
  L-glutamate + acetyl-CoA = N-acetyl-L-glutamate + CoA + H(+) [RHEA:24292]
  N(2)-acetyl-L-ornithine + L-glutamate = N-acetyl-L-glutamate + L-ornithine [RHEA:15349]
Step 2 of 4: acetylglutamate kinase (EC 2.7.2.8). Genes: argB (soil367_15870, A0A4P7XJI0)
  N-acetyl-L-glutamate + ATP = N-acetyl-L-glutamyl 5-phosphate + ADP [RHEA:14629]
Step 3 of 4: N-acetyl-gamma-glutamyl-phosphate reductase (EC 1.2.1.38). Genes: argC (soil367_02635, A0A4P7XDK2)
  N-acetyl-L-glutamate 5-semialdehyde + phosphate + NADP(+) = N-acetyl-L-glutamyl 5-phosphate + NADPH + H(+) [RHEA:21588]
Step 4 of 4: acetylornithine transaminase (EC 2.6.1.11). Genes: argD (soil367_13525, A0A4P7XIF7)
  N(2)-acetyl-L-ornithine + 2-oxoglutarate = N-acetyl-L-glutamate 5-semialdehyde + L-glutamate [RHEA:18049]

Sub-pathway: carbamoyl phosphate from bicarbonate
Step 1 of 1: carbamoyl-phosphate synthase (glutamine-hydrolyzing) (EC 6.3.5.5). Genes: carA (soil367_13700, A0A4P7XKN8)
  hydrogencarbonate + L-glutamine + 2 ATP + H2O = carbamoyl phosphate + L-glutamate + 2 ADP + phosphate + 2 H(+) [RHEA:18633]
  L-glutamine + H2O = L-glutamate + NH4(+) [RHEA:15889]
Step 1 of 1: carbamoyl-phosphate synthase (glutamine-hydrolyzing) (EC 6.3.5.5); carbamoyl-phosphate synthase (ammonia) (EC 6.3.4.16). Genes: carB (soil367_13695, A0A4P7XII8)
  hydrogencarbonate + L-glutamine + 2 ATP + H2O = carbamoyl phosphate + L-glutamate + 2 ADP + phosphate + 2 H(+) [RHEA:18633]
  hydrogencarbonate + NH4(+) + 2 ATP = carbamoyl phosphate + 2 ADP + phosphate + 2 H(+) [RHEA:18029]

Sub-pathway: L-arginine from L-ornithine and carbamoyl phosphate
Step 2 of 3: argininosuccinate synthase (EC 6.3.4.5). Genes: argG (soil367_05990, A0A4P7XFX6)
  L-citrulline + L-aspartate + ATP = 2-(N(omega)-L-arginino)succinate + AMP + diphosphate + H(+) [RHEA:10932]
Step 3 of 3: argininosuccinate lyase (EC 4.3.2.1). Genes: argH (soil367_16300, A0A4P7XLE8)
  2-(N(omega)-L-arginino)succinate = fumarate + L-arginine [RHEA:24020]

Pathway: L-arginine biosynthesis (amino-acid biosynthesis) in Hydrocarboniclastica marina.
